Organism: Photorhabdus asymbiotica subsp. asymbiotica ATCC 43949. Proteins placed by automatic annotation (unreviewed entries).

Sub-pathway: L-histidine from 5-phospho-alpha-D-ribose 1-diphosphate
Step 1 of 9: ATP phosphoribosyltransferase (EC 2.4.2.17). Genes: hisG (PAU_02873, C7BR06)
  1-(5-phospho-beta-D-ribosyl)-ATP + diphosphate = 5-phospho-alpha-D-ribose 1-diphosphate + ATP [RHEA:18473]
Step 3 of 9: phosphoribosyl-AMP cyclohydrolase (EC 3.5.4.19); phosphoribosyl-ATP diphosphatase (EC 3.6.1.31). Genes: hisI (PAU_02880, C7BR13)
  1-(5-phospho-beta-D-ribosyl)-5'-AMP + H2O = 1-(5-phospho-beta-D-ribosyl)-5-[(5-phospho-beta-D-ribosylamino)methylideneamino]imidazole-4-carboxamide [RHEA:20049]
  1-(5-phospho-beta-D-ribosyl)-ATP + H2O = 1-(5-phospho-beta-D-ribosyl)-5'-AMP + diphosphate + H(+) [RHEA:22828]
Step 4 of 9: 1-(5-phosphoribosyl)-5-[(5-phosphoribosylamino)methylideneamino]imidazole-4-carboxamide isomerase (EC 5.3.1.16). Genes: hisA2 (PAU_00739, B6VMM3), hisA1 (PAU_02878, C7BR11)
  1-(5-phospho-beta-D-ribosyl)-5-[(5-phospho-beta-D-ribosylamino)methylideneamino]imidazole-4-carboxamide = 5-[(5-phospho-1-deoxy-D-ribulos-1-ylimino)methylamino]-1-(5-phospho-beta-D-ribosyl)imidazole-4-carboxamide [RHEA:15469]
Step 5 of 9: imidazole glycerol-phosphate synthase (EC 4.3.2.10). Genes: hisF (PAU_02879, C7BR12)
  5-[(5-phospho-1-deoxy-D-ribulos-1-ylimino)methylamino]-1-(5-phospho-beta-D-ribosyl)imidazole-4-carboxamide + L-glutamine = D-erythro-1-(imidazol-4-yl)glycerol 3-phosphate + 5-amino-1-(5-phospho-beta-D-ribosyl)imidazole-4-carboxamide + L-glutamate + H(+) [RHEA:24793]
Step 5 of 9: imidazole glycerol-phosphate synthase (EC 4.3.2.10); glutaminase (EC 3.5.1.2). Genes: hisH (PAU_02877, C7BR10)
  5-[(5-phospho-1-deoxy-D-ribulos-1-ylimino)methylamino]-1-(5-phospho-beta-D-ribosyl)imidazole-4-carboxamide + L-glutamine = D-erythro-1-(imidazol-4-yl)glycerol 3-phosphate + 5-amino-1-(5-phospho-beta-D-ribosyl)imidazole-4-carboxamide + L-glutamate + H(+) [RHEA:24793]
  L-glutamine + H2O = L-glutamate + NH4(+) [RHEA:15889]
Step 6 of 9: imidazoleglycerol-phosphate dehydratase (EC 4.2.1.19); histidinol-phosphatase (EC 3.1.3.15). Genes: hisB (PAU_02876, C7BR09)
  D-erythro-1-(imidazol-4-yl)glycerol 3-phosphate = 3-(imidazol-4-yl)-2-oxopropyl phosphate + H2O [RHEA:11040]
  L-histidinol phosphate + H2O = L-histidinol + phosphate [RHEA:14465]
Step 7 of 9: histidinol-phosphate transaminase (EC 2.6.1.9). Genes: hisCD (PAU_02875, C7BR08)
  L-histidinol phosphate + 2-oxoglutarate = 3-(imidazol-4-yl)-2-oxopropyl phosphate + L-glutamate [RHEA:23744]
Step 9 of 9: histidinol dehydrogenase (EC 1.1.1.23). Genes: hisCD (PAU_02874, C7BR07)
  L-histidinol + 2 NAD(+) + H2O = L-histidine + 2 NADH + 3 H(+) [RHEA:20641]

Pathway: L-histidine biosynthesis (amino-acid biosynthesis) in Photorhabdus asymbiotica subsp. asymbiotica ATCC 43949.
